FAD biosynthesis in Leptospira congkakensis

Class: Cofactor biosynthesis. Proteins placed by automatic annotation (unreviewed entries).

Sub-pathway: FAD from FMN
Step 1 of 1: FAD synthase (EC 2.7.7.2); riboflavin kinase (EC 2.7.1.26). Genes: EHQ69_08825 (A0A4Z1A3D4)
  FMN + ATP + H(+) = FAD + diphosphate [RHEA:17237]
  riboflavin + ATP = FMN + ADP + H(+) [RHEA:14357]
